AGORA2 Bacteroides uniformis ERR2221281, a genome-scale metabolic model of Bacteroides uniformis ERR2221281: subsystems with one or two reactions

Aminobenzoate degradation
1. 4-Nitrophenyl phosphate phosphohydrolase (4NTPPH2), EC 3.1.3.1, 3.1.3.2, 3.1.3.41
   4-nitrophenyl phosphate(2-) + Water -> proton + hydrogenphosphate + 4-Hydroxynitrobenzene, p-Nitrophenol  (cytosol)
   Genes: ERR2221281.contigs.RAST.CDS.2079 or ERR2221281.contigs.RAST.CDS.1378 or ERR2221281.contigs.RAST.CDS.1668

Phosphonate and phosphinate metabolism
1. 2 aminoethylphosphonate pyruvate transaminase (AEPPT), EC 2.6.1.37
   (2-Aminoethyl)phosphonate + Pyruvate -> L-alanine + Phosphonoacetaldehyde  (cytosol)
   Genes: ERR2221281.contigs.RAST.CDS.96

Glutathione metabolism
1. Alanyl Aminopeptidase (Cys-Gly) (AMPTASECG), EC 3.4.11.1, 3.4.11.2, 3.4.11.23, 3.4.13.-, 3.4.13.18
   L-cysteinylglycine + Water -> L-cysteine + Glycine  (cytosol)
   Genes: (ERR2221281.contigs.RAST.CDS.1864 or ERR2221281.contigs.RAST.CDS.2139) or (ERR2221281.contigs.RAST.CDS.3020 or ERR2221281.contigs.RAST.CDS.3119) or ERR2221281.contigs.RAST.CDS.221
2. glutathione disulfide reductase (GTHRD), EC 1.8.1.7
   2 Reduced glutathione + Nicotinamide adenine dinucleotide phosphate <-> Oxidized glutathione + proton + Nicotinamide adenine dinucleotide phosphate - reduced  (cytosol)

Beta-alanine metabolism
1. Aspartate 1-Decarboxylase (ASP1DC), EC 4.1.1.11, 4.1.1.15
   L-aspartate + proton -> beta-alanine + Carbon dioxide  (cytosol)
   Genes: ERR2221281.contigs.RAST.CDS.1221

Butanoate metabolism
1. Butyrate kinase, reversible (BUTKr), EC 2.7.2.7
   ATP + Butyrate <-> ADP + Butanoyl phosphate  (cytosol)
   Genes: ERR2221281.contigs.RAST.CDS.3223
2. Phosphate butyryltransferase (EC 2.3.1.19) (PBUTT)
   Butanoyl-CoA + hydrogenphosphate <-> Butanoyl phosphate + Coenzyme A  (cytosol)
   Genes: ERR2221281.contigs.RAST.CDS.3222

Benzoate degradation
1. 4-carboxymuconolactone decarboxylase (CMLDC), EC 4.1.1.44
   2-Carboxy-2,5-dihydro-5-oxofuran-2-acetate + proton -> 5-Oxo-4,5-dihydrofuran-2-acetate + Carbon dioxide  (cytosol)
   Genes: ERR2221281.contigs.RAST.CDS.1835

Nucleotide sugar metabolism
1. Glucose-1-Phosphate Thymidylyltransferase (G1PTT), EC 2.7.7.24
   dTTP + D-Glucose 1-phosphate + proton -> dTDP-glucose(2-) + Diphosphate  (cytosol)
   Genes: ERR2221281.contigs.RAST.CDS.1550
2. DTDPglucose 4, 6-Dehydratase (TDPGDH), EC 4.2.1.46
   dTDP-glucose(2-) -> dTDP-4-dehydro-6-deoxy-alpha-D-glucose(2-) + Water  (cytosol)
   Genes: ERR2221281.contigs.RAST.CDS.1551

tRNA Charging
1. Glutamyl-tRNA synthetase (GLUTRS), EC 6.1.1.17
   ATP + L-glutamate + tRNA (Glu) -> AMP + L-Glutamyl-tRNA(Glu) + Diphosphate  (cytosol)
   Genes: ERR2221281.contigs.RAST.CDS.2181

Tetrahydrobiopterin metabolism
1. GTP Cyclohydrolase I (GTPCI), EC 3.5.4.16
   GTP + Water -> 7,8-dihydroneopterin 3-triphosphate(4-) + Formate + proton  (cytosol)
   Genes: ERR2221281.contigs.RAST.CDS.2061

Miscellaneous
1. Carboxylic Acid Dissociation (H2CO3D), EC 4.2.1.1
   Carbon dioxide + Water <-> proton + Bicarbonate  (cytosol)
   Genes: ERR2221281.contigs.RAST.CDS.432

Squalene and cholesterol synthesis
1. Isopentenyl-Diphosphate D-Isomerase (IPDDI), EC 5.3.3.2
   Isopentenyl diphosphate <-> Dimethylallyl diphosphate  (cytosol)
   Genes: ERR2221281.contigs.RAST.CDS.3071 or ERR2221281.contigs.RAST.CDS.2096

Aminophosphonate metabolism
1. phosphonoacetaldehyde hydrolase (PACTH), EC 3.11.1.1
   Water + Phosphonoacetaldehyde -> Acetaldehyde + hydrogenphosphate  (cytosol)
   Genes: ERR2221281.contigs.RAST.CDS.97

Glyoxylate and dicarboxylate metabolism
1. Phosphoglycolate Phosphatase (PGLYCP), EC 3.1.3.18
   2-phosphonatoglycolate(3-) + Water -> glycolate + hydrogenphosphate  (cytosol)
   Genes: ERR2221281.contigs.RAST.CDS.1211 or ERR2221281.contigs.RAST.CDS.3075

Oxidative phosphorylation
1. Inorganic Diphosphatase (PPA), EC 3.6.1.1
   Water + Diphosphate -> proton + 2 hydrogenphosphate  (cytosol)
2. Inorganic Triphosphatase (PPA2), EC 3.6.1.25
   Water + triphosphate(5-) -> proton + hydrogenphosphate + Diphosphate  (cytosol)

Others
1. NADPH protein-disulfide oxidoreductase (PRODTHLOX)
   Nicotinamide adenine dinucleotide phosphate + Protein dithiol <-> proton + Nicotinamide adenine dinucleotide phosphate - reduced + Protein disulfide  (cytosol)
   Genes: ERR2221281.contigs.RAST.CDS.1412
2. Peptide-methionine thioredoxin-disulfide S-oxidoreductase (TRDOXOX)
   Water + Peptide-L-methionine + Oxidized thioredoxin <-> Peptide-L-methionine (R)-S-oxide + Reduced thioredoxin  (cytosol)
   Genes: ERR2221281.contigs.RAST.CDS.675

Sulfur metabolism
1. Sulfate adenyltransferase (SADT2), EC 2.7.7.4
   ATP + GTP + Water + sulfate -> 5-adenylyl sulfate(2-) + GDP + hydrogenphosphate + Diphosphate  (cytosol)
   Genes: ERR2221281.contigs.RAST.CDS.2627 and ERR2221281.contigs.RAST.CDS.2628
2. Thioredoxin reductase (EC 1.8.1.9) (TRDRr)
   proton + Nicotinamide adenine dinucleotide phosphate - reduced + Oxidized thioredoxin <-> Nicotinamide adenine dinucleotide phosphate + Reduced thioredoxin  (cytosol)
   Genes: ERR2221281.contigs.RAST.CDS.1640

ROS detoxification
1. Superoxide Dismutase (SPODM), EC 1.15.1.1
   2 proton + 2 superoxide -> Hydrogen peroxide + O2  (cytosol)
   Genes: ERR2221281.contigs.RAST.CDS.1849
2. hydrogen peroxide reductase (thioredoxin) (THIORDXi), EC 1.11.1.7
   Hydrogen peroxide + Reduced thioredoxin -> 2 Water + Oxidized thioredoxin  (cytosol)
   Genes: ERR2221281.contigs.RAST.CDS.2552 or ERR2221281.contigs.RAST.CDS.3171